Organism: Oryza longistaminata

Inferred computationally, by protein orthology, from the curated rice pathway; names of forms and residue numbers follow that pathway's proteins.

Steps, following the curated links (steps without a link are placed after those that make their inputs):

Step 1: Phosphoglucomutase
Inputs: G6P
Outputs: G1P
Takes place in: cytosol
Enzyme or catalyst: phosphoglucomutase, phosphoglucomutase activity (EC 5.4.2.2)
Where:
  G6P = alpha-D-glucose 6-phosphate(2-)
  G1P = alpha-D-glucose 1-phosphate(2-)
  phosphoglucomutase = any of KN539753.1_FG004, KN540740.1_FG001
Follows, from another pathway: UTP--glucose-1-phosphate uridylyltransferase
Next: step 2
Leads on, in another pathway, to: UTP--glucose-1-phosphate uridylyltransferase; alpha-D-glucose 6-phosphate <=> fructose-6-phosphate [cytosol]; ADP-glucose pyrophosphorylase (AGPase); Glucose-1-phosphate adenylyltransferase (amyloplast)

Step 2: UTP--glucose-1-phosphate uridylyltransferase
Inputs: G1P + UTP
Outputs: PPi + UDP-Glc
Takes place in: cytosol
Where:
  UDP-Glc = UDP-alpha-D-glucose(2-)

Step 3: Sucrose-phosphate synthase
Inputs: UDP-Glc + Fru(6)P
Outputs: UDP + sucrose-6-phosphate
Takes place in: cytosol
Enzyme or catalyst: sucrose-phosphate synthase, sucrose-phosphate synthase activity (EC 2.4.1.14)
Where:
  Fru(6)P = beta-D-fructofuranose 6-phosphate(2-)
  sucrose-6-phosphate = sucrose 6(F)-phosphate
  sucrose-phosphate synthase = any of KN538923.1_FG008, KN539245.1_FG005, KN538700.1_FG039
Follows, from another pathway: UTP--glucose-1-phosphate uridylyltransferase
Next: step 4

Step 4: Sucrose-phosphatase
Inputs: H2O + sucrose-6-phosphate
Outputs: Pi + Suc
Takes place in: cytosol
Enzyme or catalyst: sucrose-phosphatase, sucrose-phosphate phosphatase activity (EC 3.1.3.24)
Where:
  Suc = sucrose
  sucrose-phosphatase = any of KN541559.1_FG001, KN542967.1_FG002

Step 5: Sucrose synthase
Inputs: Fru + UDP-Glc
Outputs: Suc + UDP
Takes place in: cytosol
Enzyme or catalyst: sucrose synthase, sucrose synthase activity (EC 2.4.1.13)
Where:
  Fru = D-fructose
  sucrose synthase = any of KN539142.1_FG008, KN540735.1_FG002, KN538711.1_FG047, KN540073.1_FG005, KN538931.1_FG007, KN540052.1_FG005
Follows, from another pathway: UDP-glucose 4-epimerase; UTP--glucose-1-phosphate uridylyltransferase
Leads on, in another pathway, to: UTP--glucose-1-phosphate uridylyltransferase

Participating genes (13): KN538700.1_FG039, KN538711.1_FG047, KN538923.1_FG008, KN538931.1_FG007, KN539142.1_FG008, KN539245.1_FG005, KN539753.1_FG004, KN540052.1_FG005, KN540073.1_FG005, KN540735.1_FG002, KN540740.1_FG001, KN541559.1_FG001, KN542967.1_FG002

These steps make up the pathway: Sucrose biosynthesis
Plant Reactome R-OLO-1119465; GO: sucrose biosynthetic process (GO:0005986)

Parent pathway: Carbohydrate metabolism